Organism: Eucalyptus grandis
Source: MapMan bin assignment (PLAZA 5.0)

Genes assigned to this bin (2):
- Eucgr.K03395
- LOC104427949 (protein PALE CRESS, chloroplastic)

MapMan bin: Protein biosynthesis > organelle machinery > plastidial ribosome > plastidial ribosome-associated proteins > ribosome biogenesis factor (PAC)
Identifier: 17.7.2.3.2
Parent bin: Protein biosynthesis > organelle machinery > plastidial ribosome > plastidial ribosome-associated proteins
